Siroheme biosynthesis in Prosthecomicrobium pneumaticum

Class: Porphyrin-containing compound metabolism. Proteins placed by automatic annotation (unreviewed entries).

Sub-pathway: sirohydrochlorin from precorrin-2
Step 1 of 1: precorrin-2 dehydrogenase (EC 1.3.1.76). Genes: GGQ63_001396 (A0A7W9CV94)
  precorrin-2 + NAD(+) = sirohydrochlorin + NADH + 2 H(+) [RHEA:15613]
